# Purine metabolism - Serratia symbiotica
KEGG pathway ssz00230
Organism: Serratia symbiotica (Prokaryotes > Bacteria > Enterobacteria > Serratia)
Genes are placed on KEGG's reference pathway by orthology. The organism may not use every step.
Class: Metabolism > Nucleotide metabolism

## Guanine ribonucleotide biosynthesis, IMP => GDP,GTP (module M00050, complete in this genome)
1) IMP => Xanthosine 5'-phosphate. IMP + NAD+ + H2O <=> Xanthosine 5'-phosphate + NADH + H+ (R01130, EC 1.1.1.205). Catalysed by IMP dehydrogenase: guaB (SCc_556).
2) Xanthosine 5'-phosphate => GMP. ATP + Xanthosine 5'-phosphate + Ammonia <=> AMP + Diphosphate + GMP (R01230, EC 6.3.5.2). Catalysed by GMP synthase (glutamine-hydrolysing): guaA (SCc_555). Alternatively: ATP + Xanthosine 5'-phosphate + L-Glutamine + H2O <=> AMP + Diphosphate + GMP + L-Glutamate (R01231, EC 6.3.5.2). Catalysed by GMP synthase (glutamine-hydrolysing): guaA.
3) GMP <=> GDP. ATP + GMP <=> ADP + GDP (R00332, EC 2.7.4.8). Catalysed by guanylate kinase: gmk (SCc_762).
4) GDP <=> GTP. ATP + GDP <=> ADP + GTP (R00330, EC 2.7.4.6). Catalysed by nucleoside-diphosphate kinase: ndk (SCc_564).

## Adenine ribonucleotide biosynthesis, IMP => ADP,ATP (module M00049, complete in this genome)
1) IMP => N6-(1,2-Dicarboxyethyl)-AMP. GTP + IMP + L-Aspartate <=> GDP + Orthophosphate + N6-(1,2-Dicarboxyethyl)-AMP (R01135, EC 6.3.4.4). Catalysed by adenylosuccinate synthase: purA (SCc_087).
2) N6-(1,2-Dicarboxyethyl)-AMP => AMP. N6-(1,2-Dicarboxyethyl)-AMP <=> Fumarate + AMP (R01083, EC 4.3.2.2). Catalysed by adenylosuccinate lyase: purB (SCc_406).
3) AMP <=> ADP. ATP + AMP <=> 2 ADP (R00127, EC 2.7.4.3). Catalysed by adenylate kinase: adk (SCc_364).
4) ADP <=> ATP. ATP + NDP <=> ADP + Nucleoside triphosphate (R00331, EC 2.7.4.6). Catalysed by nucleoside-diphosphate kinase: ndk.

## Deoxyribonucleotide biosynthesis, ADP/GDP/CDP/UDP => dATP/dGTP/dCTP/dUTP (module M00053, complete in this genome)
1) ADP => dADP. dADP + Thioredoxin disulfide + H2O <=> Thioredoxin + ADP (R02017, EC 1.17.4.1). Catalysed by ribonucleoside-diphosphate reductase alpha chain: nrdA (SCc_461); ribonucleoside-diphosphate reductase beta chain: nrdB (SCc_462).
2) dADP <=> dATP. ATP + dADP <=> ADP + dATP (R01137, EC 2.7.4.6). Catalysed by nucleoside-diphosphate kinase: ndk.
3) New starting compound: GDP => dGDP. dGDP + Thioredoxin disulfide + H2O <=> GDP + Thioredoxin (R02019, EC 1.17.4.1). Catalysed by ribonucleoside-diphosphate reductase alpha chain: nrdA; ribonucleoside-diphosphate reductase beta chain: nrdB.
4) dGDP <=> dGTP. ATP + dGDP <=> ADP + dGTP (R01857, EC 2.7.4.6). Catalysed by nucleoside-diphosphate kinase: ndk.
5) New starting compound: CDP => dCDP. dCDP + Thioredoxin disulfide + H2O <=> Thioredoxin + CDP (R02024, EC 1.17.4.1). Catalysed by ribonucleoside-diphosphate reductase alpha chain: nrdA; ribonucleoside-diphosphate reductase beta chain: nrdB.
6) dCDP => dCTP. ATP + dCDP <=> ADP + dCTP (R02326, EC 2.7.4.6). Catalysed by nucleoside-diphosphate kinase: ndk.
7) New starting compound: UDP => dUDP. dUDP + Thioredoxin disulfide + H2O <=> Thioredoxin + UDP (R02018, EC 1.17.4.1). Catalysed by ribonucleoside-diphosphate reductase alpha chain: nrdA; ribonucleoside-diphosphate reductase beta chain: nrdB.
8) dUDP => dUTP. ATP + dUDP <=> ADP + dUTP (R02331, EC 2.7.4.6). Catalysed by nucleoside-diphosphate kinase: ndk.

## De novo purine biosynthesis, PRPP + glutamine => IMP (module M00048, partly present)
1) 5-Phospho-alpha-D-ribose 1-diphosphate + L-Glutamine => 5-Phosphoribosylamine. 5-Phosphoribosylamine + Diphosphate + L-Glutamate <=> L-Glutamine + 5-Phospho-alpha-D-ribose 1-diphosphate + H2O (R01072, EC 2.4.2.14). Catalysed by amidophosphoribosyltransferase: purF (SCc_497).
2) 5-Phosphoribosylamine => 5'-Phosphoribosylglycinamide. ATP + 5-Phosphoribosylamine + Glycine <=> ADP + Orthophosphate + 5'-Phosphoribosylglycinamide (R04144, EC 6.3.4.13). Catalysed by phosphoribosylamine---glycine ligase: purD (SCc_718).
3) 5'-Phosphoribosylglycinamide => 5'-Phosphoribosyl-N-formylglycinamide. 10-Formyltetrahydrofolate + 5'-Phosphoribosylglycinamide <=> Tetrahydrofolate + 5'-Phosphoribosyl-N-formylglycinamide (R04325, EC 2.1.2.2). Catalysed by phosphoribosylglycinamide formyltransferase 1: purN (SCc_302).
4) 5'-Phosphoribosyl-N-formylglycinamide => 2-(Formamido)-N1-(5'-phosphoribosyl)acetamidine. ATP + 5'-Phosphoribosyl-N-formylglycinamide + L-Glutamine + H2O <=> ADP + Orthophosphate + 2-(Formamido)-N1-(5'-phosphoribosyl)acetamidine + L-Glutamate (R04463, EC 6.3.5.3). Catalysed by phosphoribosylformylglycinamidine synthase: purL (SCc_570).
5) 2-(Formamido)-N1-(5'-phosphoribosyl)acetamidine => Aminoimidazole ribotide. ATP + 2-(Formamido)-N1-(5'-phosphoribosyl)acetamidine <=> ADP + Orthophosphate + Aminoimidazole ribotide (R04208, EC 6.3.3.1). Catalysed by phosphoribosylformylglycinamidine cyclo-ligase: purM (SCc_303).
6) Aminoimidazole ribotide => 5-Carboxyamino-1-(5-phospho-D-ribosyl)imidazole. Reaction R07404. No gene is listed for this step.
7) 5-Carboxyamino-1-(5-phospho-D-ribosyl)imidazole <=> 1-(5-Phospho-D-ribosyl)-5-amino-4-imidazolecarboxylate. Reaction R07405. No gene is listed for this step.
8) 1-(5-Phospho-D-ribosyl)-5-amino-4-imidazolecarboxylate <=> 1-(5'-Phosphoribosyl)-5-amino-4-(N-succinocarboxamide)-imidazole. Reaction R04591. No gene is listed for this step.
9) 1-(5'-Phosphoribosyl)-5-amino-4-(N-succinocarboxamide)-imidazole <=> 1-(5'-Phosphoribosyl)-5-amino-4-imidazolecarboxamide. 1-(5'-Phosphoribosyl)-5-amino-4-(N-succinocarboxamide)-imidazole <=> Fumarate + 1-(5'-Phosphoribosyl)-5-amino-4-imidazolecarboxamide (R04559, EC 4.3.2.2). Catalysed by adenylosuccinate lyase: purB.
10) 1-(5'-Phosphoribosyl)-5-amino-4-imidazolecarboxamide => 1-(5'-Phosphoribosyl)-5-formamido-4-imidazolecarboxamide. Reaction R04560 or R06975. No gene is listed for this step.
11) 1-(5'-Phosphoribosyl)-5-formamido-4-imidazolecarboxamide <=> IMP. Reaction R01127. No gene is listed for this step.

## Further reactions
* Inosine <=> Hypoxanthine. Inosine + Orthophosphate <=> Hypoxanthine + alpha-D-Ribose 1-phosphate (R01863, EC 2.4.2.1). Catalysed by purine-nucleoside phosphorylase: deoD (SCc_284).
* Guanosine <=> Guanine. Guanosine + Orthophosphate <=> Guanine + alpha-D-Ribose 1-phosphate (R02147, EC 2.4.2.1). Catalysed by purine-nucleoside phosphorylase: deoD.
* D-Ribose 5-phosphate => 5-Phospho-alpha-D-ribose 1-diphosphate. ATP + D-Ribose 5-phosphate <=> AMP + 5-Phospho-alpha-D-ribose 1-diphosphate (R01049, EC 2.7.6.1). Catalysed by ribose-phosphate pyrophosphokinase: prsA (SCc_419).
* Hypoxanthine => IMP. IMP + Diphosphate <=> Hypoxanthine + 5-Phospho-alpha-D-ribose 1-diphosphate (R01132, EC 2.4.2.8). Catalysed by hypoxanthine phosphoribosyltransferase: hpt (SCc_272).
* Adenine <=> Deoxyadenosine. Deoxyadenosine + Orthophosphate <=> Adenine + 2-Deoxy-D-ribose 1-phosphate (R02557, EC 2.4.2.1). Catalysed by purine-nucleoside phosphorylase: deoD.
* dAMP <=> dADP. ATP + dAMP <=> ADP + dADP (R01547, EC 2.7.4.3). Catalysed by adenylate kinase: adk.
* Deoxyinosine <=> Hypoxanthine. Deoxyinosine + Orthophosphate <=> Hypoxanthine + 2-Deoxy-D-ribose 1-phosphate (R02748, EC 2.4.2.1). Catalysed by purine-nucleoside phosphorylase: deoD.
* Adenosine <=> Adenine. Adenosine + Orthophosphate <=> Adenine + alpha-D-Ribose 1-phosphate (R01561, EC 2.4.2.1). Catalysed by purine-nucleoside phosphorylase: deoD.
* Xanthine => Xanthosine 5'-phosphate. Xanthosine 5'-phosphate + Diphosphate <=> Xanthine + 5-Phospho-alpha-D-ribose 1-diphosphate (R02142, EC 2.4.2.8). Catalysed by hypoxanthine phosphoribosyltransferase: hpt.
* Xanthosine <=> Xanthine. Xanthosine + Orthophosphate <=> Xanthine + alpha-D-Ribose 1-phosphate (R02297, EC 2.4.2.1). Catalysed by purine-nucleoside phosphorylase: deoD.
* P1,P4-Bis(5'-adenosyl)tetraphosphate => ADP. P1,P4-Bis(5'-adenosyl)tetraphosphate + H2O <=> 2 ADP (R00125, EC 3.6.1.41). Catalysed by bis(5'-nucleosyl)-tetraphosphatase (symmetrical): apaH (SCc_119).
* Guanine => GMP. GMP + Diphosphate <=> Guanine + 5-Phospho-alpha-D-ribose 1-diphosphate (R01229, EC 2.4.2.8). Catalysed by hypoxanthine phosphoribosyltransferase: hpt.
* dGMP <=> dGDP. ATP + dGMP <=> ADP + dGDP (R02090, EC 2.7.4.8). Catalysed by guanylate kinase: gmk.
* N6-Succino-2-amino-2'-deoxyadenylate => dZMP. N6-Succino-2-amino-2'-deoxyadenylate <=> dZMP + Fumarate (R12851, EC 4.3.2.2). Catalysed by adenylosuccinate lyase: purB.
* dZMP => dZDP. dZMP + ATP <=> dZDP + ADP (R12852, EC 2.7.4.8). Catalysed by guanylate kinase: gmk.
* dZDP => dZTP. dZDP + ATP <=> dZTP + ADP (R12853, EC 2.7.4.6). Catalysed by nucleoside-diphosphate kinase: ndk.
* Deoxyguanosine <=> Guanine. Deoxyguanosine + Orthophosphate <=> Guanine + 2-Deoxy-D-ribose 1-phosphate (R01969, EC 2.4.2.1). Catalysed by purine-nucleoside phosphorylase: deoD.
* Guanosine 3'-diphosphate 5'-triphosphate <=> Guanosine 3',5'-bis(diphosphate). Guanosine 3'-diphosphate 5'-triphosphate + H2O <=> Guanosine 3',5'-bis(diphosphate) + Orthophosphate (R03409, EC 3.6.1.11, 3.6.1.40). Catalysed by exopolyphosphatase / guanosine-5'-triphosphate,3'-diphosphate pyrophosphatase: ppx (SCc_299).
* IDP <=> ITP. ATP + IDP <=> ADP + ITP (R00722, EC 2.7.4.6). Catalysed by nucleoside-diphosphate kinase: ndk.
* ADP-ribose => D-Ribose 5-phosphate. ADP-ribose + H2O <=> AMP + D-Ribose 5-phosphate (R01054, EC 3.6.1.13, 3.6.1.-). Catalysed by ADP-ribose diphosphatase: nudF (SCc_600).
* alpha-D-Ribose 1-phosphate <=> D-Ribose 5-phosphate (R01057, EC 5.4.2.2, 5.4.2.7). Catalysed by phosphoglucomutase: pgm (SCc_253); phosphopentomutase: deoB (SCc_283).
* dIDP <=> dITP. ATP + dIDP <=> ADP + dITP (R03530, EC 2.7.4.6). Catalysed by nucleoside-diphosphate kinase: ndk.
* Sulfate => Adenylyl sulfate. ATP + Sulfate <=> Diphosphate + Adenylyl sulfate (R00529, EC 2.7.7.4). Catalysed by sulfate adenylyltransferase subunit 1: cysN (SCc_159); sulfate adenylyltransferase subunit 2: cysD (SCc_158).
* Adenylyl sulfate => 3'-Phosphoadenylyl sulfate. ATP + Adenylyl sulfate <=> ADP + 3'-Phosphoadenylyl sulfate (R00509, EC 2.7.1.25). Catalysed by adenylylsulfate kinase: cysC (SCc_160).

## Compounds on the reference map, across all species
ATP; ADP; CO2; Ammonia; AMP; GDP; Glycine; DNA; GTP; RNA; Glyoxylate; 3'-Phosphoadenylyl sulfate; Adenosine 3',5'-bisphosphate; Sulfate; L-Glutamine; ITP; Urea; IDP; D-Ribose 5-phosphate; 5-Phospho-alpha-D-ribose 1-diphosphate; IMP; dATP; GMP; Adenine; Carbamoyl phosphate; dADP; Oxalate; Adenosine; Adenylyl sulfate; Guanine; Hypoxanthine; dGTP; HCO3-; Inosine; ADP-ribose; Deoxyguanosine; dAMP; dGDP; dGMP; Urate; Xanthine; Guanosine; Allantoate; Deoxyadenosine; 3',5'-Cyclic AMP; (S)-Ureidoglycolate; alpha-D-Ribose 1-phosphate; Xanthosine 5'-phosphate; XTP; Oxalureate; 3',5'-Cyclic GMP; Guanosine 3',5'-bis(diphosphate); P1,P4-Bis(5'-adenosyl)tetraphosphate; P1,P4-Bis(5'-guanosyl) tetraphosphate; dIDP; dITP; 3'-AMP; Oxamate; Xanthosine; (S)-Ureidoglycine; (R)(-)-Allantoin; (S)-Allantoin; 2',3'-Cyclic AMP; N-Formiminoglycine; 5-Phosphoribosylamine; Aminoimidazole ribotide; Adenosine tetraphosphate; Inosine 5'-tetraphosphate; N6-(1,2-Dicarboxyethyl)-AMP; 5'-Phosphoribosylglycinamide; 5-Amino-4-imidazolecarboxyamide; 5'-Phosphoribosyl-N-formylglycinamide; P1,P4-Bis(5'-xanthosyl) tetraphosphate; Guanosine 3'-diphosphate 5'-triphosphate; 2-(Formamido)-N1-(5'-phosphoribosyl)acetamidine; 1-(5'-Phosphoribosyl)-5-amino-4-imidazolecarboxamide; 1-(5'-Phosphoribosyl)-5-formamido-4-imidazolecarboxamide; 1-(5-Phospho-D-ribosyl)-5-amino-4-imidazolecarboxylate; 1-(5'-Phosphoribosyl)-5-amino-4-(N-succinocarboxamide)-imidazole; 5-Aminoimidazole; Deoxyinosine; Urate-3-ribonucleoside; 5-Ureido-4-imidazole carboxylate; 5-Amino-4-imidazole carboxylate; Acetyl adenylate; Guanosine 3'-phosphate; 2',3'-Cyclic GMP; Imidazolone; 2'-Deoxyinosine 5'-phosphate; P1,P3-Bis(5'-adenosyl) triphosphate; 5'-Benzoylphosphoadenosine; 5'-Butyrylphosphoinosine; 5-Hydroxyisourate; 5-Hydroxy-2-oxo-4-ureido-2,5-dihydro-1H-imidazole-5-carboxylate; 5-Carboxyamino-1-(5-phospho-D-ribosyl)imidazole; N6-Succino-2-amino-2'-deoxyadenylate; dZMP; dZDP; dZTP; 8-Hydroxyadenine; 2,8-Dihydroxyadenine

## Modules complete in this genome
* Adenine ribonucleotide biosynthesis, IMP => ADP,ATP (M00049)
* Guanine ribonucleotide biosynthesis, IMP => GDP,GTP (M00050)
* Deoxyribonucleotide biosynthesis, ADP/GDP/CDP/UDP => dATP/dGTP/dCTP/dUTP (M00053)
* PRPP biosynthesis, ribose-5P => PRPP (M00005)

## Related pathways
* Pentose phosphate pathway; Alanine, aspartate and glutamate metabolism; Glycine, serine and threonine metabolism; Glyoxylate and dicarboxylate metabolism; Thiamine metabolism; Riboflavin metabolism; Folate biosynthesis
